Myo-inositol biosynthesis in Paxillus involutus ATCC 200175

Class: Polyol metabolism. Proteins placed by automatic annotation (unreviewed entries).

Sub-pathway: myo-inositol from D-glucose 6-phosphate
Step 1 of 2: inositol-3-phosphate synthase (EC 5.5.1.4). Genes: PAXINDRAFT_80980 (A0A0C9TTG2)
  D-glucose 6-phosphate = 1D-myo-inositol 3-phosphate [RHEA:10716]
Step 2 of 2: inositol-phosphate phosphatase (EC 3.1.3.25). Genes: PAXINDRAFT_172318 (A0A0C9SQV6)
  a myo-inositol phosphate + H2O = myo-inositol + phosphate [RHEA:24056]
